Organism: Streptomyces benahoarensis. Proteins placed by automatic annotation (unreviewed entries).

Sub-pathway: L-cysteine from L-homocysteine and L-serine
Step 1 of 2: cystathionine beta-synthase (EC 4.2.1.22). Genes: FNZ23_05625 (A0A553ZPL2)
  L-homocysteine + L-serine = L,L-cystathionine + H2O [RHEA:10112]

Pathway: L-cysteine biosynthesis (amino-acid biosynthesis) in Streptomyces benahoarensis.
